Pathway: Biosynthesis of siderophore group nonribosomal peptides - Xenorhabdus griffiniae
KEGG pathway xgr01053
Organism: Xenorhabdus griffiniae (Prokaryotes > Bacteria > Enterobacteria > Xenorhabdus)
Projected from a reference pathway through KEGG orthologs, so not all of it need apply to this organism.
Only part of this genome's gene assignments is listed here.
Class: Metabolism > Metabolism of terpenoids and polyketides

## Reactions
- Chorismate <=> Isochorismate (R01717, EC 5.4.4.2). Catalysed by isochorismate synthase: QL128_17885.
- Isochorismate => (2S,3S)-2,3-Dihydro-2,3-dihydroxybenzoate. Isochorismate + H2O <=> (2S,3S)-2,3-Dihydro-2,3-dihydroxybenzoate + Pyruvate (R03037, EC 3.3.2.1). Catalysed by bifunctional isochorismate lyase / aryl carrier protein: QL128_17895.
- (2S,3S)-2,3-Dihydro-2,3-dihydroxybenzoate => 2,3-Dihydroxybenzoate. (2S,3S)-2,3-Dihydro-2,3-dihydroxybenzoate + NAD+ <=> 2,3-Dihydroxybenzoate + NADH + H+ (R01505, EC 1.3.1.28). Catalysed by 2,3-dihydro-2,3-dihydroxybenzoate dehydrogenase: dhbA (QL128_17900).
- 2,3-Dihydroxybenzoate => Enterochelin. 6 ATP + 3 2,3-Dihydroxybenzoate + 3 L-Serine <=> Enterochelin + 6 AMP + 6 Diphosphate (R07644, EC 6.3.2.14). Catalysed by bifunctional isochorismate lyase / aryl carrier protein: QL128_17895; enterobactin synthetase component D / holo-[acyl-carrier protein] synthase: QL128_04175; 2,3-dihydroxybenzoate---[aryl-carrier protein] ligase: QL128_17890.
